Organism: Punica granatum
Source: MapMan bin assignment (PLAZA 5.0)

Genes assigned to this bin (1):
- PGR142G1700

MapMan bin: RNA processing > pre-mRNA splicing > U2-type-intron-specific major spliceosome > U5 small nuclear ribonucleoprotein particle (snRNP) > protein factor (U5-15kDa/YLS8)
Identifier: 16.2.1.4.1
Parent bin: RNA processing > pre-mRNA splicing > U2-type-intron-specific major spliceosome > U5 small nuclear ribonucleoprotein particle (snRNP)
